# Amino acid metabolism > biosynthesis > serine family > cysteine

Organism: Cenchrus purpureus
Source: MapMan bin assignment (PLAZA 5.0)

Amino acid metabolism > biosynthesis > serine family > cysteine > serine O-acetyltransferase (SAT) (11):
- GWHGAORA054922
- GWHGAORA031782
- GWHGAORA031812
- GWHGAORA026569
- GWHGAORA048009
- GWHGAORA026132
- GWHGAORA026597
- GWHGAORA044641
- GWHGAORA054316
- GWHGAORA003681
- GWHGAORA038643

Amino acid metabolism > biosynthesis > serine family > cysteine > O-acetylserine sulfydrylase (OASS) (4):
- GWHGAORA014683
- GWHGAORA033192
- GWHGAORA034547
- GWHGAORA064421

Identifier: 4.1.4.2
Parent bin: Amino acid metabolism > biosynthesis > serine family
Child terms with annotated genes: Amino acid metabolism > biosynthesis > serine family > cysteine > serine O-acetyltransferase (SAT) (11); Amino acid metabolism > biosynthesis > serine family > cysteine > O-acetylserine sulfydrylase (OASS) (4)
